L-valine biosynthesis in Niabella ginsenosidivorans

Class: Amino-acid biosynthesis. Proteins placed by automatic annotation (unreviewed entries).

Sub-pathway: L-valine from pyruvate
Step 1 of 4: acetolactate synthase (EC 2.2.1.6). Genes: A8C56_02045 (A0A1A9HX08), A8C56_02025 (A0A1A9HXX1)
  2 pyruvate + H(+) = (2S)-2-acetolactate + CO2 [RHEA:25249]
Step 3 of 4: dihydroxy-acid dehydratase (EC 4.2.1.9). Genes: ilvD (A8C56_02070, A0A1A9HZS3)
  (2R)-2,3-dihydroxy-3-methylbutanoate = 3-methyl-2-oxobutanoate + H2O [RHEA:24809]
  (2R,3R)-2,3-dihydroxy-3-methylpentanoate = (S)-3-methyl-2-oxopentanoate + H2O [RHEA:27694]
Step 4 of 4: branched-chain-amino-acid transaminase (EC 2.6.1.42). Genes: A8C56_15245 (A0A1A9I4A3)
  L-isoleucine + 2-oxoglutarate = (S)-3-methyl-2-oxopentanoate + L-glutamate [RHEA:24801]
  L-leucine + 2-oxoglutarate = 4-methyl-2-oxopentanoate + L-glutamate [RHEA:18321]
  L-valine + 2-oxoglutarate = 3-methyl-2-oxobutanoate + L-glutamate [RHEA:24813]

Not placed at a step:
Other members. Genes: A8C56_02010 (A0A1A9HZR4)
